70348.3 (emmamglass/ProbioticsAndWomensHealth): Fructose and mannose metabolism
Organism: Acinetobacter dispersus
10 reactions and 13 genes.
The model file names no subsystems; reactions are grouped by the subsystem or pathway that their identifiers have in BiGG, VMH, KEGG or MetaCyc, so a group may be only a fragment of its pathway.
Gene identifiers with a prefix, such as ads:FPL17_09330, appear to be sequence matches in KEGG and can belong to other species.

- L-Fuculose1-phosphate <=> Glycerone-phosphate + L-Lactaldehyde in the cytosol. L-Fuculose-1-Phosphate Lactaldehyde-Lyase (EC 4.1.2.17), encoded by ads:FPL17_09330.
- D-fructose-1-phosphate <=> D-Glyceraldehyde + Glycerone-phosphate in the cytosol. D-Fructose 1-phosphate D-glyceraldehyde-3-phosphate-lyase (EC 4.1.2.13), encoded by ads:FPL17_04140.
- D-Mannose1-phosphate <=> D-mannose-6-phosphate in the cytosol. D-Mannose 6-phosphate 1,6-phosphomutase (EC 5.4.2.8), encoded by ads:FPL17_13860 or ads:FPL17_09820.
- beta-D-Mannose + Protein N-pros-phosphohistidine <=> D-mannose-6-phosphate + Protein histidine in the cytosol. Protein-N(pai)-phosphohistidine:sugar N(pai)-phosphotransferase (EC 2.7.1.69), encoded by lalw:BTM29_03550.
- D-Mannitol + Protein N-pros-phosphohistidine <=> Protein histidine + 1-O-phosphonato-D-mannitol in the cytosol. Protein-N(pai)-phosphohistidine:sugar N(pai)-phosphotransferase (EC 2.7.1.69), encoded by dat:HRM2_08670.
- GTP + D-Mannose1-phosphate => GDP-mannose + PPi in the cytosol. Mannose-1-Phosphate Guanylyltransferase (EC 2.7.7.13), encoded by ful:C4N20_04100 or nde:NIDE3388.
- D-Allose 6-phosphate <=> Allulose 6-phosphate in the cytosol. D-Allose-6-Phosphate Aldose-Ketose-Isomerase (EC 5.3.1.-), encoded by hor:Hore_17930.
- Levan + H2O <=> D-Fructose in the cytosol. beta-D-Fructan fructohydrolase (EC 3.2.1.80), encoded by marf:CJ739_2575.
- D-Fructose + ATP <=> D-fructose-1-phosphate + ADP + H+ in the cytosol. ATP:D-fructose 1-phosphotransferase (EC 2.7.1.3), encoded by hmar:HVMH_1610.
- ATP + D-Fructose <=> ADP + H+ + 6-O-phosphonato-beta-D-fructofuranose in the cytosol. ATP:D-fructose 6-phosphotransferase (EC 2.7.1.1, 2.7.1.4), encoded by bme:BMEI1779 or micg:GJV80_01630.

Genes: ads:FPL17_09330, ads:FPL17_13860, ads:FPL17_09820, hmar:HVMH_1610, ads:FPL17_04140, bme:BMEI1779, micg:GJV80_01630, dat:HRM2_08670, ful:C4N20_04100, nde:NIDE3388, hor:Hore_17930, marf:CJ739_2575, lalw:BTM29_03550